L-methionine biosynthesis via de novo pathway in Robinsoniella peoriensis

Class: Amino-acid biosynthesis. Proteins placed by automatic annotation (unreviewed entries).

Sub-pathway: L-homoserine from L-aspartate
Step 1 of 3: aspartate kinase (EC 2.7.2.4). Genes: lysC (DSM106044_03983, A0A4U8QBE8), yclM (DSM106044_00459, A0A4U8QC75)
  L-aspartate + ATP = 4-phospho-L-aspartate + ADP [RHEA:23776]
Step 3 of 3: homoserine dehydrogenase (EC 1.1.1.3). Genes: hom_1 (DSM106044_01758, A0A4U8Q8S7), hom_2 (DSM106044_03985, A0A4V6HRJ3)
  L-homoserine + NADP(+) = L-aspartate 4-semialdehyde + NADPH + H(+) [RHEA:15761]

Sub-pathway: O-acetyl-L-homoserine from L-homoserine
Step 1 of 1: homoserine O-acetyltransferase (EC 2.3.1.31). Genes: metA (DSM106044_04965, A0A4U8Q0M3)
  L-homoserine + acetyl-CoA = O-acetyl-L-homoserine + CoA [RHEA:13701]
